A KEGG organism pathway
Organism: Elizabethkingia anophelis NUHP1 (Prokaryotes > Bacteria > Bacteroidota > Elizabethkingia)
The steps and any description are KEGG's general ones. This genome's genes are matched to them by orthology.

[Reactions]
  L-Tyrosine => L-Tyrosyl-tRNA(Tyr). ATP + L-Tyrosine + tRNA(Tyr) <=> AMP + Diphosphate + L-Tyrosyl-tRNA(Tyr) (R02918, EC 6.1.1.1). Catalysed by tyrosyl-tRNA synthetase: BD94_1246.
  L-Alanine => L-Alanyl-tRNA. ATP + L-Alanine + tRNA(Ala) <=> AMP + Diphosphate + L-Alanyl-tRNA (R03038, EC 6.1.1.7). Catalysed by alanyl-tRNA synthetase: BD94_1158.
  L-Arginine => L-Arginyl-tRNA(Arg). ATP + L-Arginine + tRNA(Arg) <=> AMP + Diphosphate + L-Arginyl-tRNA(Arg) (R03646, EC 6.1.1.19). Catalysed by arginyl-tRNA synthetase: BD94_0571.
  L-Asparagine => L-Asparaginyl-tRNA(Asn). ATP + L-Asparagine + tRNA(Asn) <=> AMP + Diphosphate + L-Asparaginyl-tRNA(Asn) (R03648, EC 6.1.1.22). Catalysed by asparaginyl-tRNA synthetase: BD94_3361.
  L-Cysteine => L-Cysteinyl-tRNA(Cys). ATP + L-Cysteine + tRNA(Cys) <=> AMP + Diphosphate + L-Cysteinyl-tRNA(Cys) (R03650, EC 6.1.1.16). Catalysed by cysteinyl-tRNA synthetase: BD94_0337.
  L-Glutamate => L-Glutamyl-tRNA(Gln). ATP + L-Glutamate + tRNA(Gln) <=> AMP + Diphosphate + L-Glutamyl-tRNA(Gln) (R03651, EC 6.1.1.24). Catalysed by nondiscriminating glutamyl-tRNA synthetase: BD94_0257.
  L-Glutamine => Glutaminyl-tRNA. ATP + L-Glutamine + tRNA(Gln) <=> AMP + Diphosphate + Glutaminyl-tRNA (R03652, EC 6.1.1.18). Catalysed by glutaminyl-tRNA synthetase: BD94_3056.
  Glycine => Glycyl-tRNA(Gly). ATP + Glycine + tRNA(Gly) <=> AMP + Diphosphate + Glycyl-tRNA(Gly) (R03654, EC 6.1.1.14). Catalysed by glycyl-tRNA synthetase: BD94_3967.
  L-Histidine => L-Histidyl-tRNA(His). ATP + L-Histidine + tRNA(His) <=> AMP + Diphosphate + L-Histidyl-tRNA(His) (R03655, EC 6.1.1.21). Catalysed by histidyl-tRNA synthetase: BD94_2514.
  L-Isoleucine => L-Isoleucyl-tRNA(Ile). ATP + L-Isoleucine + tRNA(Ile) <=> AMP + Diphosphate + L-Isoleucyl-tRNA(Ile) (R03656, EC 6.1.1.5). Catalysed by isoleucyl-tRNA synthetase: BD94_0204.
  L-Leucine => L-Leucyl-tRNA. ATP + L-Leucine + tRNA(Leu) <=> AMP + Diphosphate + L-Leucyl-tRNA (R03657, EC 6.1.1.4). Catalysed by leucyl-tRNA synthetase: BD94_0289.
  L-Lysine => L-Lysyl-tRNA. ATP + L-Lysine + tRNA(Lys) <=> AMP + Diphosphate + L-Lysyl-tRNA (R03658, EC 6.1.1.6). Catalysed by lysyl-tRNA synthetase, class II: BD94_2358.
  L-Methionine => L-Methionyl-tRNA. ATP + L-Methionine + tRNA(Met) <=> AMP + Diphosphate + L-Methionyl-tRNA (R03659, EC 6.1.1.10). Catalysed by methionyl-tRNA synthetase: BD94_2431.
  L-Methionyl-tRNA + 10-Formyltetrahydrofolate <=> Tetrahydrofolate + N-Formylmethionyl-tRNA (R03940, EC 2.1.2.9). Catalysed by methionyl-tRNA formyltransferase: BD94_0412.
  L-Phenylalanine => L-Phenylalanyl-tRNA(Phe). ATP + L-Phenylalanine + tRNA(Phe) <=> AMP + Diphosphate + L-Phenylalanyl-tRNA(Phe) (R03660, EC 6.1.1.20). Catalysed by phenylalanyl-tRNA synthetase alpha chain: BD94_1066, BD94_3017; phenylalanyl-tRNA synthetase beta chain: BD94_1356.
  L-Proline => L-Prolyl-tRNA(Pro). ATP + L-Proline + tRNA(Pro) <=> AMP + Diphosphate + L-Prolyl-tRNA(Pro) (R03661, EC 6.1.1.15). Catalysed by prolyl-tRNA synthetase: BD94_2738.
  L-Serine => L-Seryl-tRNA(Ser). ATP + L-Serine + tRNA(Ser) <=> AMP + Diphosphate + L-Seryl-tRNA(Ser) (R03662, EC 6.1.1.11). Catalysed by seryl-tRNA synthetase: BD94_3880.
  L-Threonine => L-Threonyl-tRNA(Thr). ATP + L-Threonine + tRNA(Thr) <=> AMP + Diphosphate + L-Threonyl-tRNA(Thr) (R03663, EC 6.1.1.3). Catalysed by threonyl-tRNA synthetase: BD94_2576.
  L-Tryptophan => L-Tryptophanyl-tRNA(Trp). ATP + L-Tryptophan + tRNA(Trp) <=> AMP + Diphosphate + L-Tryptophanyl-tRNA(Trp) (R03664, EC 6.1.1.2). Catalysed by tryptophanyl-tRNA synthetase: BD94_0195.
  L-Valine => L-Valyl-tRNA(Val). ATP + L-Valine + tRNA(Val) <=> AMP + Diphosphate + L-Valyl-tRNA(Val) (R03665, EC 6.1.1.9). Catalysed by valyl-tRNA synthetase: BD94_3354.
  L-Aspartate => L-Aspartyl-tRNA(Asp). tRNA(Asp) + L-Aspartate + ATP <=> L-Aspartyl-tRNA(Asp) + Diphosphate + AMP (R05577, EC 6.1.1.12). Catalysed by aspartyl-tRNA synthetase: BD94_0308.
  L-Glutamate => L-Glutamyl-tRNA(Glu). tRNA(Glu) + L-Glutamate + ATP <=> L-Glutamyl-tRNA(Glu) + Diphosphate + AMP (R05578, EC 6.1.1.17, 6.1.1.24). Catalysed by glutamyl-tRNA synthetase: BD94_0257.
  L-Serine => L-Seryl-tRNA(Sec). ATP + L-Serine + tRNA(Sec) <=> AMP + Diphosphate + L-Seryl-tRNA(Sec) (R08218, EC 6.1.1.11). Catalysed by seryl-tRNA synthetase: BD94_3880.

[Other genes on the map]
  BD94_4081: tRNA-Ala [K14218]
  BD94_4106: tRNA-Ala [K14218]
  BD94_4110: tRNA-Ala [K14218]
  BD94_4123: tRNA-Ala [K14218]
  BD94_4130: tRNA-Ala [K14218]
  BD94_4135: tRNA-Ala [K14218]
  BD94_4097: tRNA-Arg [K14219]
  BD94_4099: tRNA-Arg [K14219]
  BD94_4107: tRNA-Arg [K14219]
  BD94_4113: tRNA-Arg [K14219]
  BD94_4114: tRNA-Arg [K14219]
  BD94_4116: tRNA-Arg [K14219]
  BD94_4143: tRNA-Asn [K14220]
  BD94_4102: tRNA-Asp [K14221]
  BD94_4103: tRNA-Asp [K14221]
  BD94_4104: tRNA-Asp [K14221]
  BD94_4090: tRNA-Cys [K14222]
  BD94_4091: tRNA-Gln [K14223]
  BD94_4138: tRNA-Glu [K14224]
  BD94_4139: tRNA-Glu [K14224]
  BD94_4087: tRNA-Gly [K14225]
  BD94_4141: tRNA-Gly [K14225]
  BD94_4084: tRNA-His [K14226]
  BD94_4080: tRNA-Ile [K14227]
  BD94_4111: tRNA-Ile [K14227]
  BD94_4124: tRNA-Ile [K14227]
  BD94_4131: tRNA-Ile [K14227]
  BD94_4136: tRNA-Ile [K14227]
  BD94_4093: tRNA-Leu [K14228]
  BD94_4115: tRNA-Leu [K14228]
  BD94_4140: tRNA-Leu [K14228]
  BD94_4142: tRNA-Leu [K14228]
  BD94_4092: tRNA-Lys [K14229]
  BD94_4094: tRNA-Lys [K14229]
  BD94_4105: tRNA-Met [K14230]
  BD94_4117: tRNA-Met [K14230]
  BD94_4126: tRNA-Met [K14230]
  BD94_4127: tRNA-Met [K14230]
  BD94_4118: tRNA-Phe [K14231]
  BD94_4119: tRNA-Phe [K14231]
  BD94_4098: tRNA-Pro [K14232]
  BD94_4100: tRNA-Pro [K14232]
  BD94_4096: tRNA-Ser [K14233]
  BD94_4101: tRNA-Ser [K14233]
  BD94_4120: tRNA-Ser [K14233]
  BD94_4085: tRNA-Thr [K14234]
  BD94_4088: tRNA-Thr [K14234]
  BD94_4089: tRNA-Trp [K14235]
  BD94_4086: tRNA-Tyr [K14236]
  BD94_4077: tRNA-Val [K14237]
  BD94_4078: tRNA-Val [K14237]

The pathway described above: Aminoacyl-tRNA biosynthesis - Elizabethkingia anophelis NUHP1
KEGG pathway eao00970
Class: Genetic Information Processing > Translation
